L-lysine biosynthesis via DAP pathway in Mucilaginibacter auburnensis

Class: Amino-acid biosynthesis. Proteins placed by automatic annotation (unreviewed entries).

Sub-pathway: (S)-tetrahydrodipicolinate from L-aspartate
Step 1 of 4: aspartate kinase (EC 2.7.2.4). Genes: CLV57_1612 (A0A2H9VUW0), CLV57_1769 (A0A2H9VVA2)
  L-aspartate + ATP = 4-phospho-L-aspartate + ADP [RHEA:23776]
Step 1 of 4: aspartate kinase (EC 2.7.2.4); homoserine dehydrogenase (EC 1.1.1.3). Genes: CLV57_0864 (A0A2H9VSU7)
  L-aspartate + ATP = 4-phospho-L-aspartate + ADP [RHEA:23776]
  L-homoserine + NADP(+) = L-aspartate 4-semialdehyde + NADPH + H(+) [RHEA:15761]
  L-homoserine + NAD(+) = L-aspartate 4-semialdehyde + NADH + H(+) [RHEA:15757]
Step 2 of 4: aspartate-semialdehyde dehydrogenase (EC 1.2.1.11). Genes: asd (CLV57_0396, A0A2H9VRH8)
  L-aspartate 4-semialdehyde + phosphate + NADP(+) = 4-phospho-L-aspartate + NADPH + H(+) [RHEA:24284]
Step 3 of 4: 4-hydroxy-tetrahydrodipicolinate synthase (EC 4.3.3.7). Genes: dapA (CLV57_3478, A0A2H9VPQ3)
  L-aspartate 4-semialdehyde + pyruvate = (2S,4S)-4-hydroxy-2,3,4,5-tetrahydrodipicolinate + H2O + H(+) [RHEA:34171]
Step 4 of 4: 4-hydroxy-tetrahydrodipicolinate reductase (EC 1.17.1.8). Genes: dapB (CLV57_1194, A0A2H9VTN4)
  (S)-2,3,4,5-tetrahydrodipicolinate + NAD(+) + H2O = (2S,4S)-4-hydroxy-2,3,4,5-tetrahydrodipicolinate + NADH + H(+) [RHEA:35323]
  (S)-2,3,4,5-tetrahydrodipicolinate + NADP(+) + H2O = (2S,4S)-4-hydroxy-2,3,4,5-tetrahydrodipicolinate + NADPH + H(+) [RHEA:35331]

Sub-pathway: DL-2,6-diaminopimelate from LL-2,6-diaminopimelate
Step 1 of 1: diaminopimelate epimerase (EC 5.1.1.7). Genes: dapF (CLV57_1299, A0A2H9VU10)
  (2S,6S)-2,6-diaminopimelate = meso-2,6-diaminopimelate [RHEA:15393]

Sub-pathway: L-lysine from DL-2,6-diaminopimelate
Step 1 of 1: diaminopimelate decarboxylase (EC 4.1.1.20). Genes: CLV57_1611 (A0A2H9VUV6)
  meso-2,6-diaminopimelate + H(+) = L-lysine + CO2 [RHEA:15101]
